Organism: Synechococcus elongatus PCC 7942 FACHB-805, genome GCF_000012525.1 (Cyanobacteriota); 12 of 15 orthologous groups of one pathway present.

- AccA, Acetyl-CoA carboxylase alpha subunit (COG0825; EC 6.4.1.2): SYNPCC7942_RS08145 (WP_011242365.1, 327 aa)
- AccB, Biotin carboxyl carrier protein (COG0511): SYNPCC7942_RS13030 (WP_011243856.1, 158 aa)
- AccC, Biotin carboxylase (COG0439; EC 6.3.4.14): SYNPCC7942_RS02145 (WP_011377573.1, 521 aa)
- AccD, Acetyl-CoA carboxylase beta subunit (COG0777; EC 6.4.1.2): SYNPCC7942_RS09925 (WP_011244449.1, 305 aa)
- FabD, Malonyl CoA-acyl carrier protein transacylase (COG0331; EC 2.3.1.39): SYNPCC7942_RS07450 (WP_011242414.1, 293 aa)
- FabH, 3-oxoacyl-[acyl-carrier-protein] synthase III (COG0332; EC 2.3.1.41;EC 2.3.1.180): SYNPCC7942_RS07445 (WP_011242415.1, 335 aa)
- FabG, 3-oxoacyl-[acyl-carrier-protein] reductase (COG1028; EC 1.1.1.100): SYNPCC7942_RS03505 (WP_011243157.1, 249 aa), SYNPCC7942_RS04440 (WP_011242991.1, 429 aa), SYNPCC7942_RS08035 (WP_011242343.1, 266 aa), SYNPCC7942_RS13160 (WP_011243836.1, 254 aa)
- FabA, 3-hydroxymyristoyl/3-hydroxydecanoyl-[acyl carrier protein] dehydratase (COG0764; EC 4.2.1.59): SYNPCC7942_RS04785 (WP_011377793.1, 155 aa)
- FabI, Enoyl-[acyl-carrier-protein] reductase (COG0623; EC 1.3.1.9): SYNPCC7942_RS00640 (WP_272948005.1, 259 aa)
- FabB, 3-oxoacyl-[acyl-carrier-protein] synthase (COG0304; EC 2.3.1.41): SYNPCC7942_RS02730 (WP_011243296.1, 417 aa)
- CaiA, Acyl-CoA dehydrogenase (COG1960; EC 1.3.99.-): SYNPCC7942_RS06225 (WP_011377920.1, 335 aa), SYNPCC7942_RS13440 (WP_011055167.1, 353 aa)
- AcpP, Acyl carrier protein (COG0236): SYNPCC7942_RS02725 (WP_011243297.1, 80 aa)
Not found in this genome: PaaJ (COG0183), FadB (COG1250), CaiD (COG1024)

Pathway or system: Fatty acids biosynthesis.
